Pyruvate fermentation in Shewanella mangrovi

Class: Fermentation. Proteins placed by automatic annotation (unreviewed entries).

Sub-pathway: formate from pyruvate
Step 1 of 1: formate C-acetyltransferase (EC 2.3.1.54). Genes: HR45_05445 (A0A094JFG5)
  formate + acetyl-CoA = pyruvate + CoA [RHEA:11844]
